Pentose phosphate pathway in Streptomyces murinus

Class: Carbohydrate degradation. Proteins placed by automatic annotation (unreviewed entries).

Sub-pathway: D-glyceraldehyde 3-phosphate and beta-D-fructose 6-phosphate from D-ribose 5-phosphate and D-xylulose 5-phosphate (non-oxidative stage)
Step 2 of 3: transaldolase (EC 2.2.1.2). Genes: tal (HDA42_002116, A0A7W3NLV8), tal (HDA42_006438, A0A7W3NV23)
  D-sedoheptulose 7-phosphate + D-glyceraldehyde 3-phosphate = D-erythrose 4-phosphate + beta-D-fructose 6-phosphate [RHEA:17053]

Sub-pathway: D-ribulose 5-phosphate from D-glucose 6-phosphate (oxidative stage)
Step 1 of 3: glucose-6-phosphate dehydrogenase (NADP(+)) (EC 1.1.1.49); glucose-6-phosphate dehydrogenase [NAD(P)(+)] (EC 1.1.1.363). Genes: zwf (HDA42_002117, A0A7W3NLW5), zwf (HDA42_006437, A0A7W3NV27), zwf (HDA42_007289, A0A7W3RQB1)
  D-glucose 6-phosphate + NADP(+) = 6-phospho-D-glucono-1,5-lactone + NADPH + H(+) [RHEA:15841]
Step 2 of 3: 6-phosphogluconolactonase (EC 3.1.1.31). Genes: pgl (HDA42_002119, A0A7W3NLX8)
  6-phospho-D-glucono-1,5-lactone + H2O = 6-phospho-D-gluconate + H(+) [RHEA:12556]
Step 3 of 3: phosphogluconate dehydrogenase (NADP(+)-dependent, decarboxylating) (EC 1.1.1.44). Genes: HDA42_006799 (A0A7W3NWC6)
  6-phospho-D-gluconate + NADP(+) = D-ribulose 5-phosphate + CO2 + NADPH [RHEA:10116]
